Lipid metabolism > glycerolipid biosynthesis > phosphatidylethanolamine
Actinidia chinensis, MapMan bin assignment (PLAZA 5.0)

Identifier: 5.2.4
Parent bin: Lipid metabolism > glycerolipid biosynthesis
Child terms with annotated genes: Lipid metabolism > glycerolipid biosynthesis > phosphatidylethanolamine > CDP-ethanolamine pathway (10); Lipid metabolism > glycerolipid biosynthesis > phosphatidylethanolamine > extramitochondrial phosphatidylserine decarboxylation pathway (2); Lipid metabolism > glycerolipid biosynthesis > phosphatidylethanolamine > mitochondrial phosphatidylserine decarboxylation pathway (11); Lipid metabolism > glycerolipid biosynthesis > phosphatidylethanolamine > lyso-phosphatidylethanolamine acyltransferase (LPEAT) (3)

Lipid metabolism > glycerolipid biosynthesis > phosphatidylethanolamine > CDP-ethanolamine pathway (10):
Actinidia40460, Actinidia26397, Actinidia31913, Actinidia11768, Actinidia31884, Actinidia19890, Actinidia29523, Actinidia38512, Actinidia20811, Actinidia02488

Lipid metabolism > glycerolipid biosynthesis > phosphatidylethanolamine > extramitochondrial phosphatidylserine decarboxylation pathway (2):
- Actinidia00242
- Actinidia38967

Lipid metabolism > glycerolipid biosynthesis > phosphatidylethanolamine > mitochondrial phosphatidylserine decarboxylation pathway (11):
Actinidia02144, Actinidia02145, Actinidia03516, Actinidia14414, Actinidia14415, Actinidia16309, Actinidia25707, Actinidia28459, Actinidia29414, Actinidia36610, Actinidia38495

Lipid metabolism > glycerolipid biosynthesis > phosphatidylethanolamine > lyso-phosphatidylethanolamine acyltransferase (LPEAT) (3):
Actinidia33452, Actinidia22564, Actinidia15306
